MapMan bin: Lipid metabolism > lipid degradation > fatty acid degradation > alpha-oxidation
Species: Solanum lycopersicum
Database: MapMan bin assignment (PLAZA 5.0)
Identifier: 5.7.3.4
Parent bin: Lipid metabolism > lipid degradation > fatty acid degradation
Child terms with annotated genes: Lipid metabolism > lipid degradation > fatty acid degradation > alpha-oxidation > alpha dioxygenase (4)

Lipid metabolism > lipid degradation > fatty acid degradation > alpha-oxidation > alpha dioxygenase (4):
- alpha-DOX2 (alpha-dioxygenase 2)
- LOC101246396 (alpha-dioxygenase 1-like)
- LOC543895 (alpha-DOX1)
- LOC543896 (alpha-DOX2)
